# Vibrio campbellii LJC013

Carbohydrate-active enzymes of this genome, by CAZy family (locus or protein name [GenBank protein]).
Taxonomy ID: 680
Lineage: cellular organisms; Bacteria; Pseudomonadati; Pseudomonadota; Gammaproteobacteria; Vibrionales; Vibrionaceae; Vibrio; Vibrio harveyi group
Glycoside Hydrolases (GH) in 50 proteins; GlycosylTransferases (GT) in 34 proteins; Carbohydrate Esterases (CE) in 4 proteins; Auxiliary Activitys (AA) in 2 proteins; Carbohydrate-Binding Modules (CBM) in 20 proteins

GH1 (3): HB762_22145 [UTZ33942.1]; HB762_26090 [UTZ34735.1]; HB762_21490 (AscB) [UTZ33833.1]
GH2 (1): HB762_23790 [UTZ34232.1]
GH3 (1): HB762_10685 (NagZ) [UTZ31824.1]
GH4 (1): HB762_15315 [UTZ32637.1]
GH9 (1): HB762_00245 [UTZ29954.1]
GH13 (6): HB762_23100 [UTZ34112.1]; HB762_23235 [UTZ34136.1]; HB762_19505 [UTZ33473.1]; HB762_16795 (AmyS) [UTZ32995.1]; HB762_09790 (TreC) [UTZ31661.1]; HB762_02200 (fragment) [UTZ30319.1]
GH18 (1): HB762_25310 [UTZ34727.1]
GH18+CBM5 (1): HB762_22195 [UTZ33952.1]
GH18+CBM73 (1): HB762_16690 [UTZ32981.1]
GH19+CBM5 (1): HB762_10300 [UTZ31756.1]
GH20 (4): HB762_24530 [UTZ34338.1]; HB762_24985 [UTZ34417.1]; HB762_09480 [UTZ31621.1]; HB762_00235 [UTZ29952.1]
GH23 (9): HB762_27690 [UTZ35049.1]; HB762_26785 [UTZ34870.1]; HB762_21140 [UTZ34665.1]; HB762_00635 (fragment) [UTZ32754.1]; HB762_10020 (MltF) [UTZ31706.1]; HB762_15450 (MltC) [UTZ32643.1]; HB762_10655 [UTZ31818.1]; HB762_07460 [UTZ31246.1]; HB762_10630 [UTZ31814.1]
GH23+CBM50+CBM50+CBM50 (1): HB762_01105 [UTZ30115.1]
GH36 (1): HB762_07120 [UTZ31182.1]
GH73 (1): HB762_09350 (FlgJ) [UTZ31597.1]
GH77 (1): HB762_23220 (MalQ) [UTZ34134.1]
GH94 (1): HB762_00230 [UTZ29951.1]
GH102 (1): HB762_00750 (MltA) [UTZ30047.1]
GH103 (1): HB762_08935 [UTZ31517.1]
GH108 (1): HB762_28295 [UTZ35168.1]
GHnc (6): HB762_18465 [UTZ33283.1]; HB762_08820 [UTZ31496.1]; HB762_15960 [UTZ32880.1]; HB762_05205 [UTZ30833.1]; HB762_09755 [UTZ31654.1]; HB762_02335 (MltG) [UTZ30344.1]
GT1 (1): HB762_11425 [UTZ31964.1]
GT2 (9): HB762_23895 [UTZ34250.1]; HB762_11995 [UTZ32074.1]; HB762_11970 [UTZ32069.1]; HB762_11985 (fragment) [UTZ32072.1]; HB762_12125 [UTZ32098.1]; HB762_12130 [UTZ32099.1]; HB762_02745 [UTZ32772.1]; HB762_04885 [UTZ30773.1]; HB762_06855 [UTZ31131.1]
GT4 (6): HB762_04915 [UTZ30778.1]; HB762_19705 [UTZ33512.1]; HB762_04920 [UTZ30779.1]; HB762_19720 [UTZ33515.1]; HB762_04925 [UTZ30780.1]; HB762_04890 [UTZ30774.1]
GT5 (1): HB762_08040 (GlgA) [UTZ31353.1]
GT9 (2): HB762_12120 [UTZ32097.1]; HB762_12085 (WaaF) [UTZ32091.1]
GT19 (1): HB762_01060 (LpxB) [UTZ30106.1]
GT25 (2): HB762_12080 [UTZ32090.1]; HB762_12145 [UTZ32102.1]
GT28 (1): HB762_11075 (MurG) [UTZ31899.1]
GT30 (1): HB762_12090 [UTZ32092.1]
GT32 (1): HB762_12105 [UTZ32094.1]
GT35 (1): HB762_23215 [UTZ34133.1]
GT51 (3): HB762_23230 (MtgA) [UTZ34688.1]; HB762_14710 [UTZ32531.1]; HB762_00180 (MrcB) [UTZ29941.1]
GT119 (2): HB762_09750 (RodA) [UTZ31653.1]; HB762_11080 (FtsW) [UTZ31900.1]
GT121 (1): HB762_04905 [UTZ30777.1]
GT135 (1): HB762_11990 (WzY) [UTZ32073.1]
GTnc (1): HB762_04900 [UTZ30776.1]
CE4 (1): HB762_06110 [UTZ30989.1]
CE4+CBM12+CBM12 (1): HB762_15295 (CoD) [UTZ32633.1]
CE9 (1): HB762_09165 (NagA) [UTZ31561.1]
CE11 (1): HB762_11050 (LpxC) [UTZ31894.1]
AA10+CBM5 (2): HB762_22040 [UTZ34673.1]; HB762_04765 [UTZ30753.1]
CBM5 (1): HB762_22965 [UTZ34092.1]
CBM5+CBM73+GH18 (1): HB762_00895 [UTZ30075.1]
CBM5+GH18+CBM5 (1): HB762_17490 [UTZ33121.1]
CBM12 (1): HB762_04035 [UTZ30633.1]
CBM41+CBM48+GH13 (1): HB762_23110 (PulA) [UTZ34114.1]
CBM48+GH13 (2): HB762_23080 (GlgX) [UTZ34109.1]; HB762_23225 (GlgB) [UTZ34135.1]
CBM50 (2): HB762_15800 [UTZ32711.1]; HB762_12910 [UTZ32235.1]
CBM50+CBM50+CBM50 (1): HB762_14395 [UTZ32469.1]
CBM73+GH18 (1): HB762_18245 [UTZ33243.1]